Sec pathway in Pseudomonas syringae pv. syringae B728a

Genome GCF_000012245.1 (Gammaproteobacteria); 8 of 9 orthologous groups present.

- SecA, Preprotein translocase subunit SecA (COG0653): PSYR_RS21175 (WP_011268842.1, 913 aa)
- SecB, Preprotein translocase subunit SecB (COG1952): PSYR_RS25370 (WP_003372189.1, 162 aa)
- SecE, Preprotein translocase subunit SecE (COG0690): PSYR_RS23605 (WP_002555502.1, 122 aa)
- SecG, Protein translocase subunit SecG (COG1314): PSYR_RS21655 (WP_003313628.1, 126 aa)
- SecY, Preprotein translocase subunit SecY (COG0201): PSYR_RS23440 (WP_002555469.1, 444 aa)
- Srp, Signal recognition particle GTPase Srp/Ffh (COG0541): PSYR_RS06640 (WP_004406399.1, 458 aa)
- FtsY, Signal recognition particle GTPase FtsY (COG0552): PSYR_RS24655 (WP_011269208.1, 505 aa)
- YidC, Membrane protein insertase Oxa1/YidC/SpoIIIJ (COG0706): PSYR_RS26690 (WP_003401421.1, 563 aa)
Not found in this genome: Oxa1 (COG1422)
